Organism: Dacryopinax primogenitus. Proteins placed by automatic annotation (unreviewed entries).

Sub-pathway: 2-oxobutanoate from L-threonine
Step 1 of 1: threonine ammonia-lyase (EC 4.3.1.19). Genes: DACRYDRAFT_48881 (M5G6C8)
  L-threonine = 2-oxobutanoate + NH4(+) [RHEA:22108]

Sub-pathway: L-isoleucine from 2-oxobutanoate
Step 1 of 4: acetolactate synthase (EC 2.2.1.6). Genes: DACRYDRAFT_23122 (M5FT72)
  2 pyruvate + H(+) = (2S)-2-acetolactate + CO2 [RHEA:25249]
Step 2 of 4: ketol-acid reductoisomerase (NADP(+)) (EC 1.1.1.86); ketol-acid reductoisomerase [NAD(P)(+)] (EC 1.1.1.383). Genes: DACRYDRAFT_20481 (M5GG51)
  (2R)-2,3-dihydroxy-3-methylbutanoate + NADP(+) = (2S)-2-acetolactate + NADPH + H(+) [RHEA:22068]
  (2R,3R)-2,3-dihydroxy-3-methylpentanoate + NADP(+) = (S)-2-ethyl-2-hydroxy-3-oxobutanoate + NADPH + H(+) [RHEA:13493]
Step 3 of 4: dihydroxy-acid dehydratase (EC 4.2.1.9). Genes: DACRYDRAFT_77887 (M5FYA9), DACRYDRAFT_22169 (M5FZ36)
  (2R,3R)-2,3-dihydroxy-3-methylpentanoate = (S)-3-methyl-2-oxopentanoate + H2O [RHEA:27694]
  (2R)-2,3-dihydroxy-3-methylbutanoate = 3-methyl-2-oxobutanoate + H2O [RHEA:24809]

Not placed at a step:
Other members. Genes: DACRYDRAFT_25168 (M5FPY7)

Pathway: L-isoleucine biosynthesis (amino-acid biosynthesis) in Dacryopinax primogenitus.
